Methylamine degradation in Hyphomonas neptunium ATCC 15444

Class: One-carbon metabolism. Proteins placed by automatic annotation (unreviewed entries).

Other members. Genes: HNE_1381 (Q0C2E5)
